7,8-dihydroneopterin triphosphate biosynthesis in Saccharopolyspora flava

Class: Cofactor biosynthesis. Proteins placed by automatic annotation (unreviewed entries).

Sub-pathway: 7,8-dihydroneopterin triphosphate from GTP
Step 1 of 1: GTP cyclohydrolase I (EC 3.5.4.16). Genes: folE (SAMN05660874_02055, A0A1I6QXG9)
  GTP + H2O = 7,8-dihydroneopterin 3'-triphosphate + formate + H(+) [RHEA:17473]
